CMP-3-deoxy-D-manno-octulosonate biosynthesis in Tenacibaculum soleae

Class: Nucleotide-sugar biosynthesis. Proteins placed by automatic annotation (unreviewed entries).

Sub-pathway: CMP-3-deoxy-D-manno-octulosonate from 3-deoxy-D-manno-octulosonate and CTP
Step 1 of 1: 3-deoxy-manno-octulosonate cytidylyltransferase (EC 2.7.7.38). Genes: kdsB (BA195_07850, A0A1B9XZ43)
  3-deoxy-alpha-D-manno-oct-2-ulosonate + CTP = CMP-3-deoxy-beta-D-manno-octulosonate + diphosphate [RHEA:23448]
